One subsystem of AGORA2 Burkholderia cepacia LO6, a genome-scale metabolic model of Burkholderia cepacia LO6, version 2.01: 18 reactions and 22 genes.

- 5 Methyltetrahydropteroyltri L glutamate + S-Adenosyl-L-homocysteine + proton <-> S-Adenosyl-L-methionine + Tetrahydropteroyltri L glutamate in the cytosol. Methyltransferase (EC 2.1.1.-), encoded by Burkholderia_cepacia_LO6__.RAST.CDS.6457.
- S-Adenosyl-L-homocysteine + Water <-> Adenosine + L-homocysteine in the cytosol. Adenosylhomocysteinase (EC 3.3.1.1), encoded by Burkholderia_cepacia_LO6__.RAST.CDS.890 or Burkholderia_cepacia_LO6__.RAST.CDS.927.
- O-Acetyl-L-homoserine + Reduced thioredoxin + thiosulfate(2-) <-> Acetate + proton + L-homocysteine + Sulfite + Oxidized thioredoxin in the cytosol. O-Acetyl-L-homoserine acetate-lyase (EC 2.5.1.49), encoded by Burkholderia_cepacia_LO6__.RAST.CDS.567 or Burkholderia_cepacia_LO6__.RAST.CDS.4646 or Burkholderia_cepacia_LO6__.RAST.CDS.5150.
- 5-Methyltetrahydrofolate + L-homocysteine <-> proton + L-methionine + 5,6,7,8-Tetrahydrofolate in the cytosol. 5-MethyltetrahydrofolateL-homocysteine S-methyltransferase (EC 2.1.1.13), encoded by Burkholderia_cepacia_LO6__.RAST.CDS.1428 or Burkholderia_cepacia_LO6__.RAST.CDS.1427.
- ATP + Water + L-methionine -> S-Adenosyl-L-methionine + hydrogenphosphate + Diphosphate in the cytosol. Methionine Adenosyltransferase (EC 2.5.1.6), encoded by Burkholderia_cepacia_LO6__.RAST.CDS.1239.
- L-Methionine Sulfoxide + Reduced thioredoxin <-> Water + L-methionine + Oxidized thioredoxin in the cytosol. L-methionine-S-oxide reductase, reversible (EC 1.8.4.13, 1.8.4.14), encoded by Burkholderia_cepacia_LO6__.RAST.CDS.1782 or Burkholderia_cepacia_LO6__.RAST.CDS.819.
- 5 Methyltetrahydropteroyltri L glutamate + L-homocysteine -> L-methionine + Tetrahydropteroyltri L glutamate in the cytosol. 5 methyltetrahydropteroyltriglutamate homocysteine S methyltransferase (EC 2.1.1.14), encoded by Burkholderia_cepacia_LO6__.RAST.CDS.6457.
- S-Adenosyl-L-homocysteine + Water <-> Adenine + S-Ribosyl-L-homocysteine in the cytosol. S-adenosylhomocysteine nucleosidase reversible (EC 3.2.2.9), encoded by Burkholderia_cepacia_LO6__.RAST.CDS.3085 and Burkholderia_cepacia_LO6__.RAST.CDS.3085.
- L-cystathionine + Water -> L-homocysteine + Ammonium + Pyruvate in the cytosol. cystathionine b-lyase (EC 4.4.1.8), encoded by Burkholderia_cepacia_LO6__.RAST.CDS.2669.
- Acetyl-CoA + L-homoserine <-> O-Acetyl-L-homoserine + Coenzyme A in the cytosol. homoserine O-trans-acetylase (EC 2.3.1.31), encoded by Burkholderia_cepacia_LO6__.RAST.CDS.1191.
- O-Acetyl-L-homoserine + Hydrogen sulfide -> Acetate + proton + L-homocysteine in the cytosol. O-acetylhomoserine (thiol)-lyase (EC 2.5.1.49), encoded by Burkholderia_cepacia_LO6__.RAST.CDS.567 or Burkholderia_cepacia_LO6__.RAST.CDS.4646 or Burkholderia_cepacia_LO6__.RAST.CDS.5150.
- Phosphoadenosine phosphosulfate + Reduced thioredoxin -> 2 proton + adenosine 3,5-bismonophosphate(4-) + Sulfite + Oxidized thioredoxin in the cytosol. RE3009C, encoded by Burkholderia_cepacia_LO6__.RAST.CDS.1882 and Burkholderia_cepacia_LO6__.RAST.CDS.1882.
- Acetyl-CoA + L-serine -> O-Acetyl-L-serine + Coenzyme A in the cytosol. Serine acetyltransferase (EC 2.3.1.30), encoded by Burkholderia_cepacia_LO6__.RAST.CDS.2324 or Burkholderia_cepacia_LO6__.RAST.CDS.4611.
- O-Acetyl-L-serine + Hydrogen sulfide -> Acetate + L-cysteine + proton in the cytosol. cysteine synthase (EC 2.5.1.47), encoded by Burkholderia_cepacia_LO6__.RAST.CDS.3520.
- L-cysteine + Water -> Hydrogen sulfide + Ammonium + Pyruvate in the cytosol. Cysteine Desulfhydrase (EC 4.4.1.1), encoded by Burkholderia_cepacia_LO6__.RAST.CDS.2669.
- Hydrogen sulfide + O-Succinyl-L-homoserine -> proton + L-homocysteine + Succinate in the cytosol. O-succinylhomoserine lyase (H2S), irreversible (EC 4.2.99.9), encoded by Burkholderia_cepacia_LO6__.RAST.CDS.5150 or Burkholderia_cepacia_LO6__.RAST.CDS.567.
- 2-keto-4-methylthiobutyrate + L-glutamate -> 2-Oxoglutarate + L-methionine in the cytosol. 2-keto-4-methylthiobutyrate transamination (EC 2.6.1.5, 2.6.1.57), encoded by Burkholderia_cepacia_LO6__.RAST.CDS.2182 or Burkholderia_cepacia_LO6__.RAST.CDS.985.
- L-serine -> Ammonium + Pyruvate in the cytosol. L-Serine Ammonia-Lyase Ec:4.3.1.17, encoded by (Burkholderia_cepacia_LO6__.RAST.CDS.6372 or Burkholderia_cepacia_LO6__.RAST.CDS.958) and (Burkholderia_cepacia_LO6__.RAST.CDS.6372 or Burkholderia_cepacia_LO6__.RAST.CDS.958).

Subsystem: Methionine and cysteine metabolism